Organism: Pediococcus pentosaceus ATCC 25745. Proteins placed by automatic annotation (unreviewed entries).

Sub-pathway: AMP from IMP
Step 2 of 2: adenylosuccinate lyase (EC 4.3.2.2). Genes: PEPE_1246 (Q03ET5)
  (2S)-2-[5-amino-1-(5-phospho-beta-D-ribosyl)imidazole-4-carboxamido]succinate = 5-amino-1-(5-phospho-beta-D-ribosyl)imidazole-4-carboxamide + fumarate [RHEA:23920]
  N(6)-(1,2-dicarboxyethyl)-AMP = fumarate + AMP [RHEA:16853]

Pathway: AMP biosynthesis via de novo pathway (purine metabolism) in Pediococcus pentosaceus ATCC 25745.
